Long day regulated expression of florigens

Organism: Dioscorea rotundata
Source: Plant Reactome R-DRO-8934036; GO: inflorescence development (GO:0010229)

Inferred computationally, by protein orthology, from the curated rice pathway; names of forms and residue numbers follow that pathway's proteins.

Parent pathway: Inflorescence development

Steps (the source gives no order; links and order are inferred where one step's product is used by another):

Reaction 1: Expression of PhyB under long day photoperiod
Outputs: Homologues of PfrB
Takes place in: nucleoplasm
Activators (+): Long day Photoperiod
Where:
  Homologues of PfrB = any of LOC120273535, LOC120264853
Followed by: step 2

Reaction 2: Expression of Hd1 under long day photoperiod
Outputs: LOC120283435
Takes place in: nucleoplasm
Inhibitors (-): Homologues of PfrB | HDR1:OSK4 | LOC120252801 | Hd1:Ghd7
Where:
  HDR1:OSK4 = complex of Ghost homologue of HDR1, Homologues of OSK4
  Homologues of OSK4 = any of LOC120279609, DRNTG_28375
  Hd1:Ghd7 = complex of Ghost homologue of Ghd7, LOC120283435

Reaction 3: Expression of MADS14 under long day photoperiod
Outputs: Homologues of MADS15
Takes place in: nucleoplasm
Where:
  Homologues of MADS15 = any of LOC120277363, DRNTG_29918, LOC120266966

Reaction 4: Expression of MADS15 under long day photoperiod
Outputs: Homologues of MADS15
Takes place in: nucleoplasm

Reaction 5: Expression of IDS1
Outputs: Homologues of IDS1
Takes place in: nucleoplasm
Inhibitors (-): LOC120275835
Where:
  Homologues of IDS1 = any of LOC120265461, LOC120273088

Reaction 6: Formation of EMF2B and VIL2 complex
Reaction: LOC120282028 + LOC120280185 → EMF2B:VIL2
Takes place in: nucleoplasm
Where:
  EMF2B:VIL2 = complex of LOC120282028, LOC120280185

Participating genes (14): DRNTG_28375, DRNTG_29918, LOC120252801, LOC120264853, LOC120265461, LOC120266966, LOC120273088, LOC120273535, LOC120275835, LOC120277363, LOC120279609, LOC120280185, LOC120282028, LOC120283435